Protein processing in endoplasmic reticulum - Volvox carteri f. nagariensis
KEGG pathway vcn04141
Organism: Volvox carteri f. nagariensis (Eukaryotes > Plants > Green algae > Chlorophyceae)
Genes are placed on KEGG's reference pathway by orthology. The organism may not use every step.
Class: Genetic Information Processing > Folding, sorting and degradation

Interactions and regulation (reference wiring, genes placed by orthology)
- Key: -> activation, -| inhibition, => induced expression, =| repressed expression, --- binding, -+- dissociation, ..> indirect effect, -/- lost interaction, ... state change.
- VOLCADRAFT_80440 [SEC13]/VOLCADRAFT_120559 [SEC31] --- VOLCADRAFT_103128 [SEC23]/VOLCADRAFT_72688 [SEC24]/VOLCADRAFT_76031 [SEC24]; arf10
- ero1 -> gon15 group (gon15, VOLCADRAFT_105867 [PDIA6], VOLCADRAFT_106773 [PDIA6], VOLCADRAFT_108380 [PDIA6])
- VOLCADRAFT_119060 [UBXN1_4]/VOLCADRAFT_109909 [NSFL1C] --- cdc48
- VOLCADRAFT_69322 [NPLOC4] --- cdc48; VOLCADRAFT_102621 [UFD1]

Genes
- VOLCADRAFT_72975: hypothetical protein [K10956]
- sec61B (VOLCADRAFT_76207): SEC61-beta subunit [K09481]
- VOLCADRAFT_97089: hypothetical protein [K07342]
- dnj45 (VOLCADRAFT_118781): molecular chaperone [K09540]
- VOLCADRAFT_103748: hypothetical protein [K12666]
- VOLCADRAFT_103997: hypothetical protein [K12667]
- dad1 (VOLCADRAFT_85655): epsilon subunit of defender against death protein/oligosaccharyltransferase [K12668]
- VOLCADRAFT_72245: hypothetical protein [K12670]
- VOLCADRAFT_66117: hypothetical protein [K07151; EC 2.4.99.18]
- VOLCADRAFT_83836: hypothetical protein [K07151; EC 2.4.99.18]
- VOLCADRAFT_105485: hypothetical protein [K19478]
- VOLCADRAFT_105932: hypothetical protein [K26501]
- VOLCADRAFT_76469: hypothetical protein [K26502]
- VOLCADRAFT_58521: hypothetical protein [K01228; EC 3.2.1.106]
- hsp70G (VOLCADRAFT_103004): heat shock protein Hsp70G [K09486]
- bip2 (VOLCADRAFT_104366): luminal binding protein Bip2 [K09490; EC 5.6.1.10]
- bip1 (VOLCADRAFT_109722): luminal binding protein Bip1 [K09490; EC 5.6.1.10]
- VOLCADRAFT_79927: hypothetical protein [K09487]
- VOLCADRAFT_80696: hypothetical protein [K09487]
- VOLCADRAFT_60238: hypothetical protein [K05546; EC 3.2.1.207]
- VOLCADRAFT_120319: hypothetical protein [K08288]
- VOLCADRAFT_77379: hypothetical protein [K08054]
- VOLCADRAFT_76046: hypothetical protein [K08057]
- amd1 (VOLCADRAFT_119746): alpha-1,2-mannosidase [K23741; EC 3.2.1.209]
- arf10 (VOLCADRAFT_80466): small Arf-related GTPase [K07953; EC 3.6.5.-]
- VOLCADRAFT_80440: hypothetical protein [K14004]
- VOLCADRAFT_120559: hypothetical protein [K14005]
- VOLCADRAFT_103128: hypothetical protein [K14006]
- VOLCADRAFT_72688: hypothetical protein [K14007]
- VOLCADRAFT_76031: hypothetical protein [K14007]
- VOLCADRAFT_105823: hypothetical protein [K11718; EC 2.4.1.-]
- VOLCADRAFT_59905: hypothetical protein [K10085]
- gon15 (VOLCADRAFT_77404): protein disulfide isomerase 1 [K09580; EC 5.3.4.1]
- VOLCADRAFT_105867: hypothetical protein [K09584; EC 5.3.4.1]
- VOLCADRAFT_106773: hypothetical protein [K09584; EC 5.3.4.1]
- VOLCADRAFT_108380: hypothetical protein [K09584; EC 5.3.4.1]
- ero1 (VOLCADRAFT_85971): endoplasmic reticulum oxidoreductin 1 family protein [K10950; EC 1.8.4.-]
- VOLCADRAFT_108338: hypothetical protein [K10088]
- VOLCADRAFT_109993: hypothetical protein [K13249]
- VOLCADRAFT_117033: hypothetical protein [K13250]
- VOLCADRAFT_33117: hypothetical protein [K13989]
- VOLCADRAFT_82188: hypothetical protein [K13989]
- VOLCADRAFT_119060: hypothetical protein [K24348]
- VOLCADRAFT_109909: hypothetical protein [K14012]
- cdc48 (VOLCADRAFT_78972): hypothetical protein [K13525]
- VOLCADRAFT_69322: hypothetical protein [K14015]
- VOLCADRAFT_102621: hypothetical protein [K14016]
- hsp70D (VOLCADRAFT_117683): Hsp70 protein Hsp70D [K03283]
- hsp70B (VOLCADRAFT_77877): heat shock protein 70B [K03283]
- hsp70H (VOLCADRAFT_78933): heat shock protein Hsp70H [K03283]
- hsp70A (VOLCADRAFT_79550): heat-shock inducible Hsp70 [K03283]
- hsp70F (VOLCADRAFT_97782): heat shock protein Hsp70F [K03283]
- dnj1 (VOLCADRAFT_80761): molecular chaperone [K09503]
- dnj11 (VOLCADRAFT_83498): molecular chaperone [K09518]
- VOLCADRAFT_73112: hypothetical protein [K04079]
- VOLCADRAFT_116527: hypothetical protein [K09562]
- VOLCADRAFT_104316: hypothetical protein [K13993]
- VOLCADRAFT_106305: hypothetical protein [K13993]
- VOLCADRAFT_76187: hypothetical protein [K13993]
- VOLCADRAFT_95045: hypothetical protein [K13993]
- VOLCADRAFT_84470: hypothetical protein [K13719; EC 3.1.2.-]
- VOLCADRAFT_103881: hypothetical protein [K14018]
- VOLCADRAFT_104016: hypothetical protein [K10839]
- VOLCADRAFT_102285: hypothetical protein [K04523]
- VOLCADRAFT_95901: hypothetical protein [K11863; EC 3.4.22.-]
- VOLCADRAFT_87432: hypothetical protein [K10597; EC 2.3.2.27]
- eif2Ab (VOLCADRAFT_105035): eukaryotic translation initiation factor 2 alpha [K03237]
- VOLCADRAFT_85780: hypothetical protein [K08653; EC 3.4.21.112]
- VOLCADRAFT_107956: hypothetical protein [K08852; EC 2.7.11.1, 3.1.26.-]
- VOLCADRAFT_120065: hypothetical protein [K10578; EC 2.3.2.23]
- VOLCADRAFT_103384: hypothetical protein [K04554; EC 2.3.2.23]
- ubcA (VOLCADRAFT_106071): ubiquitin conjugating enzyme E2 [K10575; EC 2.3.2.23]
- VOLCADRAFT_67392: hypothetical protein [K10601; EC 2.3.2.27]
- VOLCADRAFT_107064: hypothetical protein [K14026]
- VOLCADRAFT_67840: hypothetical protein [K09561; EC 2.3.2.27]
- VOLCADRAFT_80460: hypothetical protein [K06689; EC 2.3.2.23]
- VOLCADRAFT_75918: hypothetical protein [K03868; EC 2.3.2.32]
- VOLCADRAFT_108919: hypothetical protein [K03347]
- VOLCADRAFT_73445: hypothetical protein [K03094]
